Biosynthesis of various antibiotics - Chitinophaga sp. MD30
KEGG pathway chim00998
Organism: Chitinophaga sp. MD30 (Prokaryotes > Bacteria > Bacteroidota > Chitinophaga)
The steps and any description are KEGG's general ones. This genome's genes are matched to them by orthology.
Class: Metabolism > Biosynthesis of other secondary metabolites

## Reactions
- Anthraniloyl-CoA => 2-Methylquinolin-4-ol. Anthraniloyl-CoA + 2 Malonyl-CoA <=> 2-Methylquinolin-4-ol + 3 CO2 + 3 CoA (R12049, EC 2.3.1.-). Catalysed by acyl carrier protein: CK934_02690, CK934_11070, CK934_11110, CK934_14990, CK934_28280.
- O-Phospho-L-serine => N-[(2S)-2-Amino-2-carboxyethyl]-L-glutamate. O-Phospho-L-serine + L-Glutamate <=> N-[(2S)-2-Amino-2-carboxyethyl]-L-glutamate + Orthophosphate (R11705, EC 2.5.1.140). Catalysed by N-(2-amino-2-carboxyethyl)-L-glutamate synthase: CK934_19720, CK934_20880, CK934_23340.
